Pathway: Naphthalene degradation - Clostridium butyricum
KEGG pathway cbut00626
Organism: Clostridium butyricum (Prokaryotes > Bacteria > Clostridia > Clostridium)
The steps and any description are KEGG's general ones. This genome's genes are matched to them by orthology.
Class: Metabolism > Xenobiotics biodegradation and metabolism

Reactions:
1-Hydroxymethylnaphthalene => 1-Naphthaldehyde. 1-Hydroxymethylnaphthalene + NAD+ <=> 1-Naphthaldehyde + NADH + H+ (R06917, EC 1.1.1.1). Catalysed by acetaldehyde dehydrogenase / alcohol dehydrogenase: ATN24_00765.
(2-Naphthyl)methanol => 2-Naphthaldehyde. (2-Naphthyl)methanol + NAD+ <=> 2-Naphthaldehyde + NADH + H+ (R06927, EC 1.1.1.1). Catalysed by acetaldehyde dehydrogenase / alcohol dehydrogenase: ATN24_00765.
